Amino sugar and nucleotide sugar metabolism in Haliangium ochraceum (strain DSM 14365 / JCM 11303 / SMP-2)
Subsystem of Path2Models BMID000000140992, a genome-scale metabolic model of Haliangium ochraceum (strain DSM 14365 / JCM 11303 / SMP-2). It holds 34 reactions and 50 genes.
The model assigns no subsystems; reactions are grouped by the KEGG pathway of their KEGG reaction, so a group may be only a fragment of its pathway. Arrows are two-way because the pipeline did not curate directions.

- UDP-D-glucose(2-) <-> UDP-alpha-D-galactose in the intracellular. UDP-glucose 4-epimerase (EC 5.1.3.2), encoded by Hoch_1849 or Hoch_2693 or Hoch_3216 or MetaCyc_GI43_2710_MONOMER.
- H(+) + alpha-D-galactose 1-phosphate(2-) + ADP <-> ATP + D-galactopyranose in the intracellular. ATP:D-galactose 1-phosphotransferase (EC 2.7.1.6), encoded by Hoch_2692.
- H2O + N-acetyl-D-glucosamine 6-phosphate <-> acetate + 2-ammonio-2-deoxy-D-glucopyranose 6-phosphate(1-) in the intracellular. N-Acetyl-D-glucosamine-6-phosphate amidohydrolase (EC 3.5.1.25), encoded by Hoch_1477 or MetaCyc_GI43_1489_MONOMER.
- L-glutamine zwitterion + beta-D-fructofuranose 6-phosphate(2-) <-> 2-ammonio-2-deoxy-D-glucopyranose 6-phosphate(1-) + L-glutamate in the intracellular. L-glutamine:D-fructose-6-phosphate isomerase (deaminating) (EC 2.6.1.16), encoded by Hoch_1478 or Hoch_4463 or Hoch_5036 or MetaCyc_GI43_4496_MONOMER or MetaCyc_GI43_1490_MONOMER.
- alpha-D-glucosamine 1-phosphate(1-) <-> 2-ammonio-2-deoxy-D-glucopyranose 6-phosphate(1-) in the intracellular. D-Glucosamine 1-phosphate 1,6-phosphomutase (EC 5.4.2.10, 5.4.2.2), encoded by Hoch_3604 or MetaCyc_GI43_3624_MONOMER.
- H2O + 2-ammonio-2-deoxy-D-glucopyranose 6-phosphate(1-) <-> NH4(+) + beta-D-fructofuranose 6-phosphate(2-) in the intracellular. D-glucosamine-6-phosphate aminohydrolase (ketol isomerizing) (EC 3.5.99.6), encoded by Hoch_5036 or Hoch_1478 or Hoch_4463.
- beta-D-fructofuranose 6-phosphate(2-) <-> alpha-D-glucose 6-phosphate(2-) in the intracellular. alpha-D-Glucose 6-phosphate ketol-isomerase (EC 5.3.1.9), encoded by Hoch_2369 or MetaCyc_GI43_2385_MONOMER.
- alpha-D-glucose 6-phosphate(2-) <-> alpha-D-glucose 1-phosphate(2-) in the intracellular. alpha-D-Glucose 1-phosphate 1,6-phosphomutase (EC 5.4.2.10, 5.4.2.2, 5.4.2.5, 5.4.2.6, 5.4.2.8), encoded by Hoch_5049 or Hoch_6650 or MetaCyc_GI43_6698_MONOMER.
- H(+) + diphosphate(3-) + UDP-D-glucose(2-) <-> H(+) + UTP (3-) + alpha-D-glucose 1-phosphate(2-) in the intracellular. UTP:alpha-D-glucose-1-phosphate uridylyltransferase (EC 2.7.7.9), encoded by Hoch_5550 or MetaCyc_GI43_5594_MONOMER.
- H(+) + ATP + alpha-D-glucose 1-phosphate(2-) <-> diphosphate(3-) + ADP-D-glucose in the intracellular. ATP:alpha-D-glucose-1-phosphate adenylyltransferase (EC 2.7.7.27), encoded by Hoch_5800 or MetaCyc_GI43_5845_MONOMER.
- H(+) + GTP + alpha-D-mannose 1-phosphate(2-) <-> diphosphate(3-) + GDP-alpha-D-mannose in the intracellular. GTP:alpha-D-mannose-1-phosphate guanylyltransferase (EC 2.7.7.13), encoded by Hoch_5048 or MetaCyc_GI43_5089_MONOMER.
- H(+) + GDP-alpha-D-mannose + phosphate <-> H(+) + GDP(2-) + alpha-D-mannose 1-phosphate(2-) in the intracellular. GDP:D-mannose-1-phosphate guanylyltransferase (EC 2.7.7.22), encoded by Hoch_5048.
- alpha-D-mannose 1-phosphate(2-) <-> D-mannopyranose 6-phosphate(2-) in the intracellular. D-mannose 6-phosphate 1,6-phosphomutase (EC 5.4.2.8), encoded by Hoch_4238 or Hoch_5049 or MetaCyc_GI43_5090_MONOMER.
- beta-D-fructofuranose 6-phosphate(2-) <-> D-mannopyranose 6-phosphate(2-) in the intracellular. D-mannose-6-phosphate aldose-ketose-isomerase (EC 5.3.1.8), encoded by MetaCyc_GI43_4271_MONOMER.
- H(+) + diphosphate(3-) + UDP-N-acetyl-alpha-D-glucosamine(2-) <-> H(+) + UTP (3-) + N-acetyl-alpha-D-glucosamine 1-phosphate(2-) in the intracellular. UTP:N-acetyl-alpha-D-glucosamine-1-phosphate uridylyltransferase (EC 2.7.7.23), encoded by Hoch_6661 or MetaCyc_GI43_6709_MONOMER.
- H(+) + CoA + N-acetyl-alpha-D-glucosamine 1-phosphate(2-) <-> acetyl-CoA(4-) + alpha-D-glucosamine 1-phosphate(1-) in the intracellular. Acetyl-CoA:D-glucosamine-1-phosphate N-acetyltransferase (EC 2.3.1.157), encoded by Hoch_6661 or MetaCyc_GI43_6709_MONOMER.
- H(+) + CoA + UDP-2,3-diacetamido-2,3-dideoxy-alpha-D-glucuronate <-> acetyl-CoA(4-) + UDP-2-acetamido-3-amino-2,3-dideoxy-alpha-D-glucuronate in the intracellular. acetyl-CoA:UDP-2-acetamido-3-amino-2,3-dideoxy-alpha-D-glucuronate 3-N-acetyltransferase (EC 2.3.1.201, 2.3.1.-), encoded by Hoch_6855.
- H(+) + CoA + N-acetyl-D-glucosamine 6-phosphate <-> acetyl-CoA(4-) + 2-ammonio-2-deoxy-D-glucopyranose 6-phosphate(1-) in the intracellular. acetyl-CoA:D-glucosamine-6-phosphate N-acetyltransferase (EC 2.3.1.4), encoded by Hoch_1477.
- H(+) + alpha-D-glucose 6-phosphate(2-) + ADP <-> ATP + alpha-D-glucose in the intracellular. ATP:alpha-D-glucose 6-phosphotransferase (EC 2.7.1.1, 2.7.1.2), encoded by Hoch_5050 or Hoch_3258.
- an oligophosphate + alpha-D-glucose <-> an oligophosphate + alpha-D-glucose 6-phosphate(2-) in the intracellular. Polyphosphate:D-glucose 6-phosphotransferase (EC 2.7.1.63), encoded by Hoch_3258 or Hoch_5050.
- H(+) + ADP + beta-D-fructofuranose 6-phosphate(2-) <-> beta-D-fructofuranose + ATP in the intracellular. ATP:D-fructose 6-phosphotransferase (EC 2.7.1.1, 2.7.1.4), encoded by Hoch_4230.
- UDP-N-acetyl-alpha-D-glucosamine(2-) <-> UDP-N-acetyl-alpha-D-galactosamine in the intracellular. UDP-N-acetyl-D-glucosamine 4-epimerase (EC 5.1.3.2, 5.1.3.7), encoded by Hoch_5210.
- H2O + 2 NAD(+) + UDP-N-acetyl-alpha-D-galactosamine <-> 2 H(+) + H(+) + 2 NADH(2-) + UDP-N-2-acetamido-2-deoxy-alpha-D-glucuronate in the intracellular. R06894 (EC 1.1.1.-), encoded by Hoch_5211.
- H2O + UDP-D-glucose(2-) + 2 NAD(+) <-> 3 H(+) + 2 NADH(2-) + UDP-alpha-D-glucuronate(3-) in the intracellular. UDP-glucose:NAD+ 6-oxidoreductase (EC 1.1.1.22), encoded by Hoch_6075 or MetaCyc_GI43_6120_MONOMER.
- H(+) + NADH(2-) + UDP-N-acetyl-3-O-(1-carboxylatovinyl)-alpha-D-glucosamine <-> UDP-N-acetyl-alpha-D-muramate + NAD(+) in the intracellular. UDP-N-acetylmuramate:NADP+ oxidoreductase (EC 1.1.1.158), encoded by Hoch_0359.
- H(+) + UDP-N-acetyl-3-O-(1-carboxylatovinyl)-alpha-D-glucosamine + NADPH <-> NADP(+) + UDP-N-acetyl-alpha-D-muramate in the intracellular. UDP-N-acetylmuramate:NADP+ oxidoreductase (EC 1.1.1.158), encoded by Hoch_0359 or MetaCyc_GI43_369_MONOMER.
- UDP-N-acetyl-alpha-D-glucosamine(2-) + phosphoenolpyruvate <-> UDP-N-acetyl-3-O-(1-carboxylatovinyl)-alpha-D-glucosamine + phosphate in the intracellular. Phosphoenolpyruvate:UDP-N-acetyl-D-glucosamine 1-carboxyvinyl-transferase (EC 2.5.1.7), encoded by Hoch_5473 or MetaCyc_GI43_5516_MONOMER.
- H2O + N-acetyl-alpha-D-mannosamine + phosphoenolpyruvate <-> N-acetylneuraminate + phosphate in the intracellular. phosphoenolpyruvate:N-acetyl-D-mannosamine C-(1-carboxyvinyl)transferase (phosphate-hydrolysing, 2-carboxy-2-oxoethyl-forming) (EC 2.5.1.56, 4.1.3.19), encoded by Hoch_0346.
- (R)-lactate + N-acetyl-D-glucosamine 6-phosphate <-> N-acetyl-beta-muramate 6-phosphate + H2O in the intracellular. N-acetylmuramate 6-phosphate hydro-lyase (N-acetyl-D-glucosamine 6-phosphate forming) (EC 4.2.1.126), encoded by Hoch_1474.
- N,N'-diacetylchitobiose + H2O <-> 2 N-acetyl-D-glucosamine in the intracellular. chitobiose N-acetylglucosaminohydrolase (EC 3.2.1.52), encoded by Hoch_1475 or Hoch_3178 or MetaCyc_GI43_1487_MONOMER.
- H2O + chitin <-> N-acetyl-D-glucosamine + chitin in the intracellular. D-Mannitol:NAD+ 2-oxidoreductase (EC 3.2.1.14), encoded by Hoch_1472.
- H2O + chitin <-> N-acetyl-D-glucosaminide + chitin in the intracellular. [1,4-(N-Acetyl-beta-D-glucosaminyl)]n glycanohydrolase (EC 3.2.1.14), encoded by Hoch_1472.
- 2 H(+) + N-acetyl-D-glucosamine 6-phosphate + Protein histidine <-> N-acetyl-D-glucosamine + Protein N(pi)-phospho-L-histidine in the intracellular. Protein-N(pai)-phosphohistidine:sugar N(pai)-phosphotransferase (EC 2.7.1.69), encoded by Hoch_1479.
- N-acetyl-D-mannosamine-6-phosphate + H2O + phosphoenolpyruvate <-> N-acetylneuraminate-9-phosphate + phosphate in the intracellular. phosphoenolpyruvate:N-acetyl-D-mannosamine-6-phosphate C-(1-carboxyvinyl)transferase (phosphate-hydrolysing, 2-carboxy-2-oxoethyl-forming) (EC 2.5.1.56, 2.5.1.57), encoded by Hoch_0346 or MetaCyc_GI43_356_MONOMER.